Adenosylcobalamin biosynthesis in Gordonia insulae

Class: Cofactor biosynthesis. Proteins placed by automatic annotation (unreviewed entries).

Sub-pathway: cob(II)yrinate a,c-diamide from precorrin-2 (aerobic route)
Step 9 of 10: hydrogenobyrinic acid a,c-diamide synthase (glutamine-hydrolyzing) (EC 6.3.5.9). Genes: cobB_3 (D7316_00655, A0A3G8JHJ9)
  hydrogenobyrinate + 2 L-glutamine + 2 ATP + 2 H2O = hydrogenobyrinate a,c-diamide + 2 L-glutamate + 2 ADP + 2 phosphate + 2 H(+) [RHEA:12544]

Sub-pathway: adenosylcobalamin from cob(II)yrinate a,c-diamide
Step 2 of 7: corrinoid adenosyltransferase (EC 2.5.1.17). Genes: D7316_01333 (A0A3G8JIB0)
  2 cob(II)alamin + reduced [electron-transfer flavoprotein] + 2 ATP = 2 adenosylcob(III)alamin + 2 triphosphate + oxidized [electron-transfer flavoprotein] + 3 H(+) [RHEA:28671]
  2 cob(II)yrinate a,c diamide + reduced [electron-transfer flavoprotein] + 2 ATP = 2 adenosylcob(III)yrinate a,c-diamide + 2 triphosphate + oxidized [electron-transfer flavoprotein] + 3 H(+) [RHEA:11528]
Step 7 of 7: adenosylcobinamide-GDP ribazoletransferase (EC 2.7.8.26). Genes: cobS (D7316_00219, A0A3G8JHB4)
  alpha-ribazole 5'-phosphate + adenosylcob(III)inamide-GDP = adenosylcob(III)alamin 5'-phosphate + GMP + H(+) [RHEA:23560]
  alpha-ribazole + adenosylcob(III)inamide-GDP = adenosylcob(III)alamin + GMP + H(+) [RHEA:16049]

Not placed at a step:
Member: nicotinate-nucleotide--dimethylbenzimidazole phosphoribosyltransferase (EC 2.4.2.21). Genes: cobT (D7316_00220, A0A3G8JEP1)
  5,6-dimethylbenzimidazole + nicotinate beta-D-ribonucleotide = alpha-ribazole 5'-phosphate + nicotinate + H(+) [RHEA:11196]
Other members. Genes: cobD (D7316_00178, A0A3G8JGN7), cobL (D7316_01017, A0A3G8JH05), cobIJ (D7316_01020, A0A3G8JHF8), cobK (D7316_01019, A0A3G8JHG0), cobQ_1 (D7316_00645, A0A3G8JHJ1), cobH (D7316_01021, A0A3G8JIL4), cobM (D7316_01018, A0A3G8JIU7)
